Pathway: Sulfur relay system - Mariniblastus fucicola
KEGG pathway mff04122
Organism: Mariniblastus fucicola (Prokaryotes > Bacteria > Planctomycetota > Mariniblastus)
Derived from the reference map by orthology, which does not show that the pathway is active here.
Class: Genetic Information Processing > Folding, sorting and degradation

Ubiquitin and ubiquitin-like proteins (Ubls) are signalling messengers that control many cellular functions, such as cell proliferation, apoptosis, and DNA repair. It is suggested that Ub-protein modification evolved from prokaryotic sulfurtransfer systems. Molybdenum cofactor (Moco) and thiamin are sulfur-containing cofactors whose biosynthesis includes a key sulfur transfer step that uses unique sulfur carrier proteins, MoaD and ThiS. Ubiquitin, MoaD, and ThiS are all structurally related proteins whose C-termini are activated through adenylation by homologous E1-like enzymes. s2T biosynthesis may share similar chemistry with Moco and thiamin synthesis. In Saccharomyces cerevisiae, Urm1 and Uba4 function as part of a ubl protein conjugation system, though they have sequence homology to bacterial sulfur-transfer enzymes and the ability to function in sulfur transfer.

## Interactions and regulation (reference wiring, genes placed by orthology)
* iscS_1 group (iscS_1, iscS_3, iscS_4, iscS_2) activates sseA.
* iscS_1 group activates MFFC18_38890 [tusA].
* MFFC18_48600 [moaD] binds thiF/moeB_2/moeB_1.
* MFFC18_48600 [moaD] activates moaE.
* iscS_1 group activates thiF/moeB_2/moeB_1.
* moaE binds moaD.

## Genes
* iscS_1 (MFFC18_26230): Cysteine desulfurase [K04487; EC 2.8.1.7]
* iscS_3 (MFFC18_50810): Cysteine desulfurase [K04487; EC 2.8.1.7]
* iscS_4 (MFFC18_52000): Cysteine desulfurase [K04487; EC 2.8.1.7]
* iscS_2 (MFFC18_37150): Cysteine desulfurase [K04487; EC 2.8.1.7]
* sseA (MFFC18_05170): 3-mercaptopyruvate sulfurtransferase [K01011; EC 2.8.1.1, 2.8.1.2]
* MFFC18_38890: hypothetical protein [K04085; EC 2.8.1.-]
* mnmA (MFFC18_03800): tRNA-specific 2-thiouridylase MnmA [K00566; EC 2.8.1.13]
* moaD (MFFC18_20520): Molybdopterin synthase sulfur carrier subunit [K21232]
* moaE (MFFC18_31460): Molybdopterin synthase catalytic subunit [K03635; EC 2.8.1.12]
* moaA (MFFC18_17410): Cyclic pyranopterin monophosphate synthase [K03639; EC 4.1.99.22]
* MFFC18_48600: molybdopterin synthase small subunit [K03636]
* thiF (MFFC18_32050): Sulfur carrier protein ThiS adenylyltransferase [K21029; EC 2.7.7.80]
* moeB_2 (MFFC18_48530): Molybdopterin-synthase adenylyltransferase [K21029; EC 2.7.7.80]
* moeB_1 (MFFC18_45630): Molybdopterin-synthase adenylyltransferase [K21147; EC 2.7.7.80, 2.7.7.-, 2.8.1.11, 2.8.1.-]
* moaC (MFFC18_14250): Cyclic pyranopterin monophosphate synthase accessory protein [K03637; EC 4.6.1.17]
* mog (MFFC18_26210): Molybdopterin adenylyltransferase [K03831; EC 2.7.7.75]
* MFFC18_38950: sulfur carrier protein ThiS [K03154]
